Guanine degradation in Endobacter medicaginis

Class: Purine metabolism. Proteins placed by automatic annotation (unreviewed entries).

Sub-pathway: xanthine from guanine
Step 1 of 1: guanine deaminase (EC 3.5.4.3). Genes: FHR90_001299 (A0A850NRE1)
  guanine + H2O + H(+) = xanthine + NH4(+) [RHEA:14665]
